Gluconeogenesis in Methanococcoides methylutens

Class: Carbohydrate biosynthesis. Proteins placed by automatic annotation (unreviewed entries).

Member: pyruvate, water dikinase (EC 2.7.9.2). Genes: LI82_01170 (A0A099T600)
  pyruvate + ATP + H2O = phosphoenolpyruvate + AMP + phosphate + 2 H(+) [RHEA:11364]
Member: triose-phosphate isomerase (EC 5.3.1.1). Genes: tpiA (LI82_03670, A0A099T2S1)
  D-glyceraldehyde 3-phosphate = dihydroxyacetone phosphate [RHEA:18585]
